# Ferroptosis - Chrysemys picta (western painted turtle)
KEGG pathway cpic04216
Organism: Chrysemys picta (western painted turtle) (Eukaryotes > Animals > Reptiles > Testudines)
Projected from a reference pathway through KEGG orthologs, so not all of it need apply to this organism.
Class: Cellular Processes > Cell growth and death

Ferroptosis is a regulated form of cell death and characterized by a production of reactive oxygen species (ROS) from accumulated iron and lipid peroxidation. It can be induced by experimental compounds (e.g.,erastin, RSL3) or clinical drugs(e.g., sulfasalazine, sorafenib) in cancer cell and certain normal cells. It is involved in multiple physiological and pathological processes, such as cancer cell death, neurodegenerative disease, tissue damage and acute renal failure.

Interactions and regulation (reference wiring, genes placed by orthology):
  Key: -> activation, -| inhibition, => induced expression, =| repressed expression, --- binding, -+- dissociation, ..> indirect effect, -/- lost interaction, ... state change.
  Erastin -| the complex of SLC7A11/101950217 [SLC7A11]/101949927 [SLC7A11] + SLC3A2
  Sorafenib (USAN/INN) -| the complex of SLC7A11/101950217 [SLC7A11]/101949927 [SLC7A11] + SLC3A2
  L-Glutamate -| the complex of SLC7A11/101950217 [SLC7A11]/101949927 [SLC7A11] + SLC3A2
  Sulfasalazine (USP/INN) -| the complex of SLC7A11/101950217 [SLC7A11]/101949927 [SLC7A11] + SLC3A2
  SLC3A2 --- SLC7A11/101950217 [SLC7A11]/101949927 [SLC7A11]
  TP53 =| SLC7A11/101950217 [SLC7A11]/101949927 [SLC7A11]
  RSL3 -| GPX4
  Fe3+ --- TF
  TF --- TFRC
  TFRC --- TF
  PCBP2 --- Fe2+
  VDAC2/VDAC3 -> Hydroxyl radical/Hydrogen peroxide (indirect effect)
  CYBB -> Hydroxyl radical/Hydrogen peroxide (indirect effect)
  Fe3+ --- FTH1 group (FTH1, 101937621 [FTH1], 101937908 [FTH1], 101938174 [FTH1], 101938710 [FTH1], 101938985 [FTH1], 101939527 [FTH1], 101939802 [FTH1], 101939003 [FTH1], 101938449 [FTH1], 101937990 [FTH1])
  NCOA4 --- FTH1 group

Genes:
  SLC3A2 (101937381): 4F2 cell-surface antigen heavy chain [K06519]
  101950217: cystine/glutamate transporter-like [K13869]
  101949927: cystine/glutamate transporter-like isoform X2 [K13869]
  SLC7A11 (101937035): cystine/glutamate transporter isoform X1 [K13869]
  TP53 (101942845): cellular tumor antigen p53 [K04451]
  GCLC (101935836): glutamate--cysteine ligase catalytic subunit isoform X1 [K11204; EC 6.3.2.2]
  GCLM (101945231): glutamate--cysteine ligase regulatory subunit [K11205]
  GSS (101933704): glutathione synthetase [K21456; EC 6.3.2.3]
  GPX4 (101944764): phospholipid hydroperoxide glutathione peroxidase [K05361; EC 1.11.1.12]
  ACSL6 (101942555): long-chain-fatty-acid--CoA ligase 6 isoform X2 [K01897; EC 6.2.1.3]
  ACSL4 (101950016): long-chain-fatty-acid--CoA ligase 4 isoform X1 [K01897; EC 6.2.1.3]
  ACSL5 (101942204): LOW QUALITY PROTEIN: long-chain-fatty-acid--CoA ligase 5 [K01897; EC 6.2.1.3]
  ACSL1 (101949613): long-chain-fatty-acid--CoA ligase 1 isoform X4 [K01897; EC 6.2.1.3]
  ACSL3 (101947978): long-chain-fatty-acid--CoA ligase 3 isoform X1 [K01897; EC 6.2.1.3]
  LPCAT3 (101944358): lysophospholipid acyltransferase 5 [K13515; EC 2.3.1.23, 2.3.1.-]
  101943129: thialysine N-epsilon-acetyltransferase-like isoform X1 [K00657; EC 2.3.1.57]
  SATL1 (101942510): spermidine/spermine N(1)-acetyltransferase-like protein 1 [K00657; EC 2.3.1.57]
  101937171: thialysine N-epsilon-acetyltransferase-like isoform X2 [K00657; EC 2.3.1.57]
  103307106: thialysine N-epsilon-acetyltransferase-like isoform X1 [K00657; EC 2.3.1.57]
  SAT1 (101934547): diamine acetyltransferase 1 isoform X2 [K00657; EC 2.3.1.57]
  TF (101947049): serotransferrin [K14736]
  TFRC (101936345): LOW QUALITY PROTEIN: transferrin receptor protein 1 [K06503]
  STEAP3 (101935674): metalloreductase STEAP3 isoform X1 [K10142; EC 1.16.1.-]
  SLC11A2 (101953240): natural resistance-associated macrophage protein 2 isoform X1 [K21398]
  SLC39A8 (101936280): metal cation symporter ZIP8 [K14714]
  SLC39A14 (101941154): metal cation symporter ZIP14 [K14720]
  PCBP2 (101943982): poly(rC)-binding protein 2 isoform X4 [K13162]
  SLC40A1 (101948998): solute carrier family 40 member 1 isoform X1 [K14685]
  101951863: solute carrier family 40 member 1-like [K14685]
  CP (101933863): ceruloplasmin [K13624; EC 1.16.3.1]
  101937621: ferritin heavy chain A [K00522; EC 1.16.3.1]
  101937908: ferritin heavy chain A-like [K00522; EC 1.16.3.1]
  101938174: ferritin heavy chain A-like [K00522; EC 1.16.3.1]
  101938710: ferritin heavy chain A-like [K00522; EC 1.16.3.1]
  101938985: ferritin heavy chain A-like [K00522; EC 1.16.3.1]
  101939527: ferritin heavy chain A-like [K00522; EC 1.16.3.1]
  101939802: ferritin heavy chain A-like [K00522; EC 1.16.3.1]
  FTH1 (101937984): ferritin heavy chain [K00522; EC 1.16.3.1]
  101939003: ferritin light chain, oocyte isoform-like [K00522; EC 1.16.3.1]
  101938449: ferritin heavy chain A-like [K00522; EC 1.16.3.1]
  101937990: ferritin heavy chain A-like [K00522; EC 1.16.3.1]
  MAP1LC3A (101949489): microtubule-associated proteins 1A/1B light chain 3A [K10435]
  MAP1LC3C (101953339): microtubule-associated proteins 1A/1B light chain 3C [K10435]
  101945912: microtubule-associated proteins 1A/1B light chain 3C-like [K10435]
  101933581: microtubule-associated proteins 1A/1B light chain 3C-like isoform X1 [K10435]
  MAP1LC3B (101940365): microtubule-associated proteins 1A/1B light chain 3B [K10435]
  ATG5 (101949990): autophagy protein 5 isoform X1 [K08339]
  ATG7 (101953161): ubiquitin-like modifier-activating enzyme ATG7 isoform X4 [K08337]
  NCOA4 (101943210): nuclear receptor coactivator 4 isoform X2 [K09289]
  PRNP (101932649): major prion protein homolog [K05634]
  HMOX1 (101950994): LOW QUALITY PROTEIN: heme oxygenase 1 [K00510; EC 1.14.14.18]
  VDAC2 (101951352): voltage-dependent anion-selective channel protein 2 [K15040]
  VDAC3 (101947465): voltage-dependent anion-selective channel protein 3 isoform X1 [K15041]
  CYBB (101949220): cytochrome b-245 heavy chain [K21421; EC 1.-.-.-]

Compounds on the reference map, across all species:
CoA; Acetyl-CoA; L-Glutamate; Hydrogen peroxide; Heme; Glutathione; L-Cysteine; Glutathione disulfide; Isopentenyl diphosphate; Arachidonate; (S)-3-Hydroxy-3-methylglutaryl-CoA; (R)-Mevalonate; L-Cystine; gamma-L-Glutamyl-L-cysteine; Arachidonyl-CoA; alpha-Tocopherol; Ubiquinone-10; Fe2+; Fe3+; (7Z,10Z,13Z,16Z)-Docosatetraenoyl-CoA; Adrenic acid; Hydroxyl radical; Erastin; RSL3; 1-Octadecanoyl-2-(5Z,8Z,11Z,14Z-eicosatetraenoyl)-sn-glycero-3-phosphoethanolamine; 1-Octadecanoyl-2-(7Z,10Z,13Z,16Z-docosatetraenoyl)-sn-glycero-3-phosphoethanolamine; 1-Octadecanoyl-2-(15S-hydroxy-5Z,8Z,11Z,13E-eicosatetraenoyl)-sn-glycero-3-phosphoethanolamine; 1-Octadecanoyl-2-(15S-hydroperoxy-5Z,8Z,11Z,13E-eicosatetraenoyl)-sn-glycero-3-phosphoethanolamine; 1-Octadecanoyl-sn-glycero-3-phosphoethanolamine

Related pathways:
  Glutathione metabolism; Terpenoid backbone biosynthesis
